Organism: Zoysia japonica ssp. nagirizaki
Source: MapMan bin assignment (PLAZA 5.0)

Genes assigned to this bin (2):
- Zjn_sc00023.1.g06070.1.am.mkhc
- Zjn_sc00023.1.g06090.1.sm.mkhc

MapMan bin: External stimuli response > pathogen > effector-triggered immunity (ETI) network > immunity suppressor protein (SOBER/TIPSY)
Identifier: 26.9.2.6
Parent bin: External stimuli response > pathogen > effector-triggered immunity (ETI) network
